MapMan bin: Lipid metabolism > sphingolipid biosynthesis > glycosylinositol phosphorylceramide (GIPC) biosynthesis > inositol phosphorylceramide synthase (IPCS)
Species: Davidia involucrata
Database: MapMan bin assignment (PLAZA 5.0)
Identifier: 5.4.14.1
Parent bin: Lipid metabolism > sphingolipid biosynthesis > glycosylinositol phosphorylceramide (GIPC) biosynthesis

Genes assigned to this bin (2):
- Dinv35534
- Dinv37101
